L-methionine biosynthesis via de novo pathway in Pseudanabaena biceps PCC 7429

Class: Amino-acid biosynthesis. Proteins placed by automatic annotation (unreviewed entries).

Sub-pathway: L-homoserine from L-aspartate
Step 1 of 3: aspartate kinase (EC 2.7.2.4). Genes: Pse7429DRAFT_2487 (L8MXZ4)
  L-aspartate + ATP = 4-phospho-L-aspartate + ADP [RHEA:23776]
Step 2 of 3: aspartate-semialdehyde dehydrogenase (EC 1.2.1.11). Genes: asd (Pse7429DRAFT_2952, L8MUU9)
  L-aspartate 4-semialdehyde + phosphate + NADP(+) = 4-phospho-L-aspartate + NADPH + H(+) [RHEA:24284]
Step 3 of 3: homoserine dehydrogenase (EC 1.1.1.3). Genes: Pse7429DRAFT_0762 (L8N4N3)
  L-homoserine + NADP(+) = L-aspartate 4-semialdehyde + NADPH + H(+) [RHEA:15761]

Sub-pathway: L-methionine from L-homocysteine (MetH route)
Step 1 of 1: methionine synthase (EC 2.1.1.13). Genes: Pse7429DRAFT_2108 (L8N432)
  (6S)-5-methyl-5,6,7,8-tetrahydrofolate + L-homocysteine = (6S)-5,6,7,8-tetrahydrofolate + L-methionine [RHEA:11172]
